# Carbohydrate metabolism > starch metabolism > granule initiation > initiation factor (MRC/PII1)

Organism: Secale cereale
Source: MapMan bin assignment (PLAZA 5.0)

Genes assigned to this bin (1):
- GWHGASIY039018

Identifier: 3.2.1.3
Parent bin: Carbohydrate metabolism > starch metabolism > granule initiation
